Aromatic Compounds Degradation, B Ketoadipate pathway in Rhodospira trueperi ATCC 700224
Subsystem of EMBL GEMs Rhodospira trueperi ATCC 700224, a genome-scale metabolic model of Rhodospira trueperi ATCC 700224. It holds 4 reactions and 3 genes.
The model file names no subsystems; reactions are grouped by the subsystem or pathway that their identifiers have in BiGG, VMH, KEGG or MetaCyc, so a group may be only a fragment of its pathway.

reaction | equation | compartment | EC | gene rule | PMID
OXOAEL: 3-oxoadipate enol-lactone hydrolase | H2O + 5-Oxo-4,5-dihydrofuran-2-acetate -> H+ + 3-Oxoadipate | cytosol | 3.1.1.24 | WP_092782557.1 | -
3OADPCOAT: 3-oxoadipate CoA-transferase | Succinyl-CoA + 3-Oxoadipate -> 3-Oxoadipyl-CoA + Succinate | cytosol | 2.8.3.6 | WP_092787693.1 and WP_092787694.1 | -
PCADYOX: Protocatechuate 3 4 dioxygenase | O2 + 3,4-Dihydroxybenzoate -> 2 H+ + Cis,cis-Butadiene-1,2,4-tricarboxylate | cytosol | 1.13.11.3 | - | -
MUCCY_kt: MUCCY kt | H+ + Cis,cis-Butadiene-1,2,4-tricarboxylate -> 4-Carboxymuconolactone | cytosol | 5.5.1.2 | - | -